Organism: Physcomitrium patens
Source: MapMan bin assignment (MapMan store resource 542)

Genes assigned to this bin (2):
- pp3c23_8640v3.1
- pp3c8_8060v3.1

MapMan bin: Cellular respiration > oxidative phosphorylation > cytochrome c oxidase complex > plant-specific components > component Cox-X1
Identifier: 2.4.5.2.1
Parent bin: Cellular respiration > oxidative phosphorylation > cytochrome c oxidase complex > plant-specific components
